Glycerophospholipid metabolism in Robiginitomaculum antarcticum DSM 21748
Subsystem of EMBL GEMs Robiginitomaculum antarcticum DSM 21748, a genome-scale metabolic model of Robiginitomaculum antarcticum DSM 21748. It holds 142 reactions and 12 genes.
The model file names no subsystems; reactions are grouped by the subsystem or pathway that their identifiers have in BiGG, VMH, KEGG or MetaCyc, so a group may be only a fragment of its pathway.

- Dodecanoyl-ACP (n-C12:0ACP) + H+ + Phosphate -> Acyl carrier protein + Dodecanoly-phosphate (n-C12:0) in the cytosol. Acyl-(acyl carrier protein):phosphate acyltransferase (C12:0), encoded by WP_017930414.1 or (WP_017930340.1 and WP_017930414.1).
- Dodecanoly-phosphate (n-C12:0) + Glycerol 3-phosphate -> 1-dodecanoyl-sn-glycerol 3-phosphate + H+ + Phosphate in the cytosol. Acyl-phosphate:glycerol-3-phosphate acyltransferase (C12:0), encoded by WP_017931743.1.
- 1-dodecanoyl-sn-glycerol 3-phosphate + Dodecanoyl-ACP (n-C12:0ACP) -> Acyl carrier protein + 1,2-didodecanoyl-sn-glycerol 3-phosphate in the cytosol. 1-tetradecanoyl-sn-glycerol 3-phosphate O-acyltransferase (n-C12:0) (EC 2.3.1.51), no gene assigned.
- CTP + H+ + 1,2-didodecanoyl-sn-glycerol 3-phosphate -> CDP-1,2-didodecanoylglycerol + Diphosphate in the cytosol. CDP-diacylglycerol synthetase (n-C12:0) (EC 2.7.7.41), encoded by WP_083898916.1.
- CDP-1,2-didodecanoylglycerol + Glycerol 3-phosphate -> CMP + H+ + Phosphatidylglycerophosphate (didodecanoyl, n-C12:0) in the cytosol. Phosphatidylglycerol synthase (n-C12:0) (EC 2.7.8.5), encoded by WP_083898996.1.
- H2O + Phosphatidylglycerophosphate (didodecanoyl, n-C12:0) -> Phosphatidylglycerol (didodecanoyl, n-C12:0) + Phosphate in the cytosol. Phosphatidylglycerol phosphate phosphatase (n-C14:0) (EC 3.1.3.27), no gene assigned.
- CDP-1,2-didodecanoylglycerol + L-Serine -> CMP + H+ + Phosphatidylserine (didodecanoyl, n-C12:0) in the cytosol. Phosphatidylserine syntase (n-C12:0) (EC 2.7.8.8), no gene assigned.
- H+ + Phosphatidylserine (didodecanoyl, n-C12:0) -> CO2 + Phosphatidylethanolamine (didodecanoyl, n-C12:0) in the cytosol. Phosphatidylserine decarboxylase (n-C12:0) (EC 4.1.1.65), no gene assigned.
- H+ + Myristoyl-ACP (n-C14:0ACP) + Phosphate -> Acyl carrier protein + Tetradecanoyl-phosphate (n-C14:0) in the cytosol. Acyl-(acyl carrier protein):phosphate acyltransferase (C14:0), encoded by WP_017930414.1 or (WP_017930340.1 and WP_017930414.1).
- Glycerol 3-phosphate + Tetradecanoyl-phosphate (n-C14:0) -> 1-tetradecanoyl-sn-glycerol 3-phosphate + H+ + Phosphate in the cytosol. Acyl-phosphate:glycerol-3-phosphate acyltransferase (C14:0), encoded by WP_017931743.1.
- 1-tetradecanoyl-sn-glycerol 3-phosphate + Myristoyl-ACP (n-C14:0ACP) -> Acyl carrier protein + 1,2-ditetradecanoyl-sn-glycerol 3-phosphate in the cytosol. 1-tetradecanoyl-sn-glycerol 3-phosphate O-acyltransferase (n-C14:0) (EC 2.3.1.51), no gene assigned.
- CTP + H+ + 1,2-ditetradecanoyl-sn-glycerol 3-phosphate -> CDP-1,2-ditetradecanoylglycerol + Diphosphate in the cytosol. CDP-diacylglycerol synthetase (n-C14:0) (EC 2.7.7.41), encoded by WP_083898916.1.
- CDP-1,2-ditetradecanoylglycerol + Glycerol 3-phosphate -> CMP + H+ + Phosphatidylglycerophosphate (ditetradecanoyl, n-C14:0) in the cytosol. Phosphatidylglycerol synthase (n-C14:0), encoded by WP_083898996.1.
- H2O + Phosphatidylglycerophosphate (ditetradecanoyl, n-C14:0) -> Phosphatidylglycerol (ditetradecanoyl, n-C14:0) + Phosphate in the cytosol. Phosphatidylglycerol phosphate phosphatase (n-C14:0), no gene assigned.
- CDP-1,2-ditetradecanoylglycerol + L-Serine -> CMP + H+ + Phosphatidylserine (ditetradecanoyl, n-C14:0) in the cytosol. Phosphatidylserine syntase (n-C14:0), no gene assigned.
- H+ + Phosphatidylserine (ditetradecanoyl, n-C14:0) -> CO2 + Phosphatidylethanolamine (ditetradecanoyl, n-C14:0) in the cytosol. Phosphatidylserine decarboxylase (n-C14:0), no gene assigned.
- H+ + Phosphate + Cis-tetradec-7-enoyl-[acyl-carrier protein] (n-C14:1) -> Acyl carrier protein + Tetradecanoyl-phosphate (n-C14:1) in the cytosol. Acyl-(acyl carrier protein):phosphate acyltransferase (C14:1), encoded by WP_017930414.1 or (WP_017930340.1 and WP_017930414.1).
- Glycerol 3-phosphate + Tetradecanoyl-phosphate (n-C14:1) -> 1-tetradec-7-enoyl-sn-glycerol 3-phosphate + H+ + Phosphate in the cytosol. Acyl-phosphate:glycerol-3-phosphate acyltransferase (C14:1), encoded by WP_017931743.1.
- 1-tetradec-7-enoyl-sn-glycerol 3-phosphate + Cis-tetradec-7-enoyl-[acyl-carrier protein] (n-C14:1) -> Acyl carrier protein + 1,2-ditetradec-7-enoyl-sn-glycerol 3-phosphate in the cytosol. 1-tetradec-7-enoyl-sn-glycerol 3-phosphate O-acyltransferase (n-C14:1) (EC 2.3.1.51), no gene assigned.
- CTP + H+ + 1,2-ditetradec-7-enoyl-sn-glycerol 3-phosphate -> CDP-1,2-ditetradec-7-enoylglycerol + Diphosphate in the cytosol. CDP-diacylglycerol synthetase (n-C14:1) (EC 2.7.7.41), encoded by WP_083898916.1.
- CDP-1,2-ditetradec-7-enoylglycerol + Glycerol 3-phosphate -> CMP + H+ + Phosphatidylglycerophosphate (ditetradec-7-enoyl, n-C14:1) in the cytosol. Phosphatidylglycerol synthase (n-C14:1), encoded by WP_083898996.1.
- H2O + Phosphatidylglycerophosphate (ditetradec-7-enoyl, n-C14:1) -> Phosphatidylglycerol (ditetradec-7-enoyl, n-C14:1) + Phosphate in the cytosol. Phosphatidylglycerol phosphate phosphatase (n-C14:1), no gene assigned.
- CDP-1,2-ditetradec-7-enoylglycerol + L-Serine -> CMP + H+ + Phosphatidylserine (ditetradec-7-enoyl, n-C14:1) in the cytosol. Phosphatidylserine syntase (n-C14:1), no gene assigned.
- H+ + Phosphatidylserine (ditetradec-7-enoyl, n-C14:1) -> CO2 + Phosphatidylethanolamine (ditetradec-7-enoyl, n-C14:1) in the cytosol. Phosphatidylserine decarboxylase (n-C14:1), no gene assigned.
- H+ + Palmitoyl-ACP (n-C16:0ACP) + Phosphate -> Acyl carrier protein + Hexadecanoyl-phosphate (n-C16:0) in the cytosol. Acyl-(acyl carrier protein):phosphate acyltransferase (C16:0), encoded by WP_017930414.1 or (WP_017930340.1 and WP_017930414.1).
- Glycerol 3-phosphate + Hexadecanoyl-phosphate (n-C16:0) -> 1-hexadecanoyl-sn-glycerol 3-phosphate + H+ + Phosphate in the cytosol. Acyl-phosphate:glycerol-3-phosphate acyltransferase (C16:0), encoded by WP_017931743.1.
- 1-hexadecanoyl-sn-glycerol 3-phosphate + Palmitoyl-ACP (n-C16:0ACP) -> Acyl carrier protein + 1,2-dihexadecanoyl-sn-glycerol 3-phosphate in the cytosol. 1-hexadecanoyl-sn-glycerol 3-phosphate O-acyltransferase (n-C16:0) (EC 2.3.1.51), encoded by WP_017931749.1.
- CTP + H+ + 1,2-dihexadecanoyl-sn-glycerol 3-phosphate -> CDP-1,2-dihexadecanoylglycerol + Diphosphate in the cytosol. CDP-diacylglycerol synthetase (n-C16:0) (EC 2.7.7.41), encoded by WP_083898916.1.
- CDP-1,2-dihexadecanoylglycerol + Glycerol 3-phosphate -> CMP + H+ + Phosphatidylglycerophosphate (dihexadecanoyl, n-C16:0) in the cytosol. Phosphatidylglycerol synthase (n-C16:0) (EC 2.7.8.5), encoded by WP_083898996.1.
- H2O + Phosphatidylglycerophosphate (dihexadecanoyl, n-C16:0) -> Phosphatidylglycerol (dihexadecanoyl, n-C16:0) + Phosphate in the cytosol. Phosphatidylglycerol phosphate phosphatase (n-C16:0) (EC 3.1.3.27), no gene assigned.
- CDP-1,2-dihexadecanoylglycerol + L-Serine -> CMP + H+ + Phosphatidylserine (dihexadecanoyl, n-C16:0) in the cytosol. Phosphatidylserine syntase (n-C16:0) (EC 2.7.8.8), no gene assigned.
- H+ + Phosphatidylserine (dihexadecanoyl, n-C16:0) -> CO2 + Phosphatidylethanolamine (dihexadecanoyl, n-C16:0) in the cytosol. Phosphatidylserine decarboxylase (n-C16:0) (EC 4.1.1.65), no gene assigned.
- H+ + Cis-hexadec-9-enoyl-[acyl-carrier protein] (n-C16:1) + Phosphate -> Acyl carrier protein + Hexadecanoyl-phosphate (n-C16:1) in the cytosol. Acyl-(acyl carrier protein):phosphate acyltransferase (C16:1), encoded by WP_017930414.1 or (WP_017930340.1 and WP_017930414.1).
- Glycerol 3-phosphate + Hexadecanoyl-phosphate (n-C16:1) -> 1-hexadec-9-enoyl-sn-glycerol 3-phosphate + H+ + Phosphate in the cytosol. Acyl-phosphate:glycerol-3-phosphate acyltransferase (C16:1), encoded by WP_017931743.1.
- 1-hexadec-9-enoyl-sn-glycerol 3-phosphate + Cis-hexadec-9-enoyl-[acyl-carrier protein] (n-C16:1) -> Acyl carrier protein + 1,2-dihexadec-9-enoyl-sn-glycerol 3-phosphate in the cytosol. 1-hexadec-7-enoyl-sn-glycerol 3-phosphate O-acyltransferase (n-C16:1) (EC 2.3.1.51), encoded by WP_017931749.1.
- CTP + H+ + 1,2-dihexadec-9-enoyl-sn-glycerol 3-phosphate -> CDP-1,2-dihexadec-9-enoylglycerol + Diphosphate in the cytosol. CDP-diacylglycerol synthetase (n-C16:1) (EC 2.7.7.41), encoded by WP_083898916.1.
- CDP-1,2-dihexadec-9-enoylglycerol + Glycerol 3-phosphate -> CMP + H+ + Phosphatidylglycerophosphate (dihexadec-9-enoyl, n-C16:1) in the cytosol. Phosphatidylglycerol synthase (n-C16:1) (EC 2.7.8.5), encoded by WP_083898996.1.
- H2O + Phosphatidylglycerophosphate (dihexadec-9-enoyl, n-C16:1) -> Phosphatidylglycerol (dihexadec-9-enoyl, n-C16:1) + Phosphate in the cytosol. Phosphatidylglycerol phosphate phosphatase (n-C16:1) (EC 3.1.3.27), no gene assigned.
- CDP-1,2-dihexadec-9-enoylglycerol + L-Serine -> CMP + H+ + Phosphatidylserine (dihexadec-9-enoyl, n-C16:1) in the cytosol. Phosphatidylserine syntase (n-C16:1) (EC 2.7.8.8), no gene assigned.
- H+ + Phosphatidylserine (dihexadec-9-enoyl, n-C16:1) -> CO2 + Phosphatidylethanolamine (dihexadec-9enoyl, n-C16:1) in the cytosol. Phosphatidylserine decarboxylase (n-C16:1) (EC 4.1.1.65), no gene assigned.
- H+ + Octadecanoyl-ACP (n-C18:0ACP) + Phosphate -> Acyl carrier protein + Octadecanoyl-phosphate (n-C18:0) in the cytosol. Acyl-(acyl carrier protein):phosphate acyltransferase (C18:0), encoded by WP_017930414.1 or (WP_017930340.1 and WP_017930414.1).
- Glycerol 3-phosphate + Octadecanoyl-phosphate (n-C18:0) -> 1-octadecanoyl-sn-glycerol 3-phosphate + H+ + Phosphate in the cytosol. Acyl-phosphate:glycerol-3-phosphate acyltransferase (C18:0), encoded by WP_017931743.1.
- 1-octadecanoyl-sn-glycerol 3-phosphate + Octadecanoyl-ACP (n-C18:0ACP) -> Acyl carrier protein + 1,2-dioctadecanoyl-sn-glycerol 3-phosphate in the cytosol. 1-octadecanoyl-sn-glycerol 3-phosphate O-acyltransferase (n-C18:0) (EC 2.3.1.51), encoded by WP_017931749.1.
- CTP + H+ + 1,2-dioctadecanoyl-sn-glycerol 3-phosphate -> CDP-1,2-dioctadecanoylglycerol + Diphosphate in the cytosol. CDP-diacylglycerol synthetase (n-C18:0) (EC 2.7.7.41), encoded by WP_083898916.1.
- CDP-1,2-dioctadecanoylglycerol + Glycerol 3-phosphate -> CMP + H+ + Phosphatidylglycerophosphate (dioctadecanoyl, n-C18:0) in the cytosol. Phosphatidylglycerol synthase (n-C18:0) (EC 2.7.8.5), encoded by WP_083898996.1.
- H2O + Phosphatidylglycerophosphate (dioctadecanoyl, n-C18:0) -> Phosphatidylglycerol (dioctadecanoyl, n-C18:0) + Phosphate in the cytosol. Phosphatidylglycerol phosphate phosphatase (n-C18:0) (EC 3.1.3.27), no gene assigned.
- CDP-1,2-dioctadecanoylglycerol + L-Serine -> CMP + H+ + Phosphatidylserine (dioctadecanoyl, n-C18:0) in the cytosol. Phosphatidylserine syntase (n-C18:0) (EC 2.7.8.8), no gene assigned.
- H+ + Phosphatidylserine (dioctadecanoyl, n-C18:0) -> CO2 + Phosphatidylethanolamine (dioctadecanoyl, n-C18:0) in the cytosol. Phosphatidylserine decarboxylase (n-C18:0) (EC 4.1.1.65), no gene assigned.
- H+ + Cis-octadec-11-enoyl-[acyl-carrier protein] (n-C18:1) + Phosphate -> Acyl carrier protein + Octadecanoyl-phosphate (n-C18:1) in the cytosol. Acyl-(acyl carrier protein):phosphate acyltransferase (C18:1), encoded by WP_017930414.1 or (WP_017930340.1 and WP_017930414.1).
- Glycerol 3-phosphate + Octadecanoyl-phosphate (n-C18:1) -> 1-octadec-11-enoyl-sn-glycerol 3-phosphate + H+ + Phosphate in the cytosol. Acyl-phosphate:glycerol-3-phosphate acyltransferase (C18:1), encoded by WP_017931743.1.
- 1-octadec-11-enoyl-sn-glycerol 3-phosphate + Cis-octadec-11-enoyl-[acyl-carrier protein] (n-C18:1) -> Acyl carrier protein + 1,2-dioctadec-11-enoyl-sn-glycerol 3-phosphate in the cytosol. 1-octadec-7-enoyl-sn-glycerol 3-phosphate O-acyltransferase (n-C18:1) (EC 2.3.1.51), encoded by WP_017931749.1.
- CTP + H+ + 1,2-dioctadec-11-enoyl-sn-glycerol 3-phosphate -> CDP-1,2-dioctadec-11-enoylglycerol + Diphosphate in the cytosol. CDP-diacylglycerol synthetase (n-C18:1) (EC 2.7.7.41), encoded by WP_083898916.1.
- CDP-1,2-dioctadec-11-enoylglycerol + Glycerol 3-phosphate -> CMP + H+ + Phosphatidylglycerophosphate (dioctadec-11-enoyl, n-C18:1) in the cytosol. Phosphatidylglycerol synthase (n-C18:1) (EC 2.7.8.5), encoded by WP_083898996.1.
- H2O + Phosphatidylglycerophosphate (dioctadec-11-enoyl, n-C18:1) -> Phosphatidylglycerol (dioctadec-11-enoyl, n-C18:1) + Phosphate in the cytosol. Phosphatidylglycerol phosphate phosphatase (n-C18:1) (EC 3.1.3.27), no gene assigned.
- CDP-1,2-dioctadec-11-enoylglycerol + L-Serine -> CMP + H+ + Phosphatidylserine (dioctadec-11-enoyl, n-C18:1) in the cytosol. Phosphatidylserine syntase (n-C18:1) (EC 2.7.8.8), no gene assigned.
- H+ + Phosphatidylserine (dioctadec-11-enoyl, n-C18:1) -> CO2 + Phosphatidylethanolamine (dioctadec-11-enoyl, n-C18:1) in the cytosol. Phosphatidylserine decarboxylase (n-C18:1) (EC 4.1.1.65), no gene assigned.
- 2-dodecanoyl-sn-glycerol 3-phosphate + H2O -> Dodecanoate (n-C12:0) + Glycerol 3-phosphate + 2 H+ in the cytosol. Lysophospholipase L2 (2-acylglycerophosphotidate, n-C12:0) (EC 3.1.1.5), encoded by WP_017931528.1.
- 2-Acyl-sn-glycero-3-phosphoethanolamine (n-C12:0) + ATP + Dodecanoate (n-C12:0) -> AMP + Phosphatidylethanolamine (didodecanoyl, n-C12:0) + Diphosphate in the cytosol. 2-acyl-glycerophospho-ethanolamine acyltransferase (n-C12:0), encoded by WP_017931103.1 or WP_017931515.1.
- 2-Acyl-sn-glycero-3-phosphoglycerol (n-C12:0) + ATP + Dodecanoate (n-C12:0) -> AMP + Phosphatidylglycerol (didodecanoyl, n-C12:0) + Diphosphate in the cytosol. 2-acyl-glycerophospho-glycerol acyltransferase (n-C12:0), encoded by WP_017931103.1 or WP_017931515.1.
- Dodecanoyl-ACP (n-C12:0ACP) + Glycerol 3-phosphate -> 1-dodecanoyl-sn-glycerol 3-phosphate + Acyl carrier protein in the cytosol. Glycerol-3-phosphate acyltransferase (C12:0) (EC 2.3.1.15), encoded by WP_017930414.1.
- Glycerol 3-phosphate + Myristoyl-ACP (n-C14:0ACP) -> 1-tetradecanoyl-sn-glycerol 3-phosphate + Acyl carrier protein in the cytosol. Glycerol-3-phosphate acyltransferase (C14:0) (EC 2.3.1.15), encoded by WP_017930414.1.
- Glycerol 3-phosphate + Palmitoyl-ACP (n-C16:0ACP) -> 1-hexadecanoyl-sn-glycerol 3-phosphate + Acyl carrier protein in the cytosol. Glycerol-3-phosphate acyltransferase (C16:0) (EC 2.3.1.15), encoded by WP_017930414.1.
- Glycerol 3-phosphate + Cis-hexadec-9-enoyl-[acyl-carrier protein] (n-C16:1) -> 1-hexadec-9-enoyl-sn-glycerol 3-phosphate + Acyl carrier protein in the cytosol. Glycerol-3-phosphate acyltransferase (C16:1) (EC 2.3.1.15), encoded by WP_017930414.1.
- Glycerol 3-phosphate + Octadecanoyl-ACP (n-C18:0ACP) -> 1-octadecanoyl-sn-glycerol 3-phosphate + Acyl carrier protein in the cytosol. Glycerol-3-phosphate acyltransferase (C18:0) (EC 2.3.1.15), encoded by WP_017930414.1.
- Glycerol 3-phosphate + Cis-octadec-11-enoyl-[acyl-carrier protein] (n-C18:1) -> 1-octadec-11-enoyl-sn-glycerol 3-phosphate + Acyl carrier protein in the cytosol. Glycerol-3-phosphate acyltransferase (C18:1) (EC 2.3.1.15), encoded by WP_017930414.1.
- Glycerol 3-phosphate + Nicotinamide adenine dinucleotide <-> Dihydroxyacetone phosphate + H+ + Nicotinamide adenine dinucleotide - reduced in the cytosol. Glycerol-3-phosphate dehydrogenase (NAD) (EC 1.1.1.94), encoded by WP_017932010.1.
- 2-tetradecanoyl-sn-glycerol 3-phosphate + H2O -> Glycerol 3-phosphate + 2 H+ + Tetradecanoate (n-C14:0) in the cytosol. Lysophospholipase L2 (2-acylglycerophosphotidate, n-C14:0) (EC 3.1.1.5), encoded by WP_017931528.1.
- 2-Acyl-sn-glycero-3-phosphoethanolamine (n-C14:0) + ATP + Tetradecanoate (n-C14:0) -> AMP + Phosphatidylethanolamine (ditetradecanoyl, n-C14:0) + Diphosphate in the cytosol. 2-acyl-glycerophospho-ethanolamine acyltransferase (n-C14:0), encoded by WP_017931103.1 or WP_017931515.1.
- 2-Acyl-sn-glycero-3-phosphoglycerol (n-C14:0) + ATP + Tetradecanoate (n-C14:0) -> AMP + Phosphatidylglycerol (ditetradecanoyl, n-C14:0) + Diphosphate in the cytosol. 2-acyl-glycerophospho-glycerol acyltransferase (n-C14:0), encoded by WP_017931103.1 or WP_017931515.1.
- 2-tetradec-7-enoyl-sn-glycerol 3-phosphate + H2O -> Glycerol 3-phosphate + 2 H+ + Tetradecenoate (n-C14:1) in the cytosol. Lysophospholipase L2 (2-acylglycerophosphotidate, n-C14:1) (EC 3.1.1.5), encoded by WP_017931528.1.
- 2-Acyl-sn-glycero-3-phosphoethanolamine (n-C14:1) + ATP + Tetradecenoate (n-C14:1) -> AMP + Phosphatidylethanolamine (ditetradec-7-enoyl, n-C14:1) + Diphosphate in the cytosol. 2-acyl-glycerophospho-ethanolamine acyltransferase (n-C14:1), encoded by WP_017931103.1 or WP_017931515.1.
- 2-Acyl-sn-glycero-3-phosphoglycerol (n-C14:1) + ATP + Tetradecenoate (n-C14:1) -> AMP + Phosphatidylglycerol (ditetradec-7-enoyl, n-C14:1) + Diphosphate in the cytosol. 2-acyl-glycerophospho-glycerol acyltransferase (n-C14:1), encoded by WP_017931103.1 or WP_017931515.1.
- 2-hexadecanoyl-sn-glycerol 3-phosphate + H2O -> Glycerol 3-phosphate + 2 H+ + Hexadecanoate (n-C16:0) in the cytosol. Lysophospholipase L2 (2-acylglycerophosphotidate, n-C16:0) (EC 3.1.1.5), encoded by WP_017931528.1.
- 2-Acyl-sn-glycero-3-phosphoethanolamine (n-C16:0) + ATP + Hexadecanoate (n-C16:0) -> AMP + Phosphatidylethanolamine (dihexadecanoyl, n-C16:0) + Diphosphate in the cytosol. 2-acyl-glycerophospho-ethanolamine acyltransferase (n-C16:0) (EC 2.3.1.40), encoded by WP_017931103.1 or WP_017931515.1.
- 2-Acyl-sn-glycero-3-phosphoglycerol (n-C16:0) + ATP + Hexadecanoate (n-C16:0) -> AMP + Phosphatidylglycerol (dihexadecanoyl, n-C16:0) + Diphosphate in the cytosol. 2-acyl-glycerophospho-glycerol acyltransferase (n-C16:0), encoded by WP_017931103.1 or WP_017931515.1.
- 2-hexadec-9-enoyl-sn-glycerol 3-phosphate + H2O -> Glycerol 3-phosphate + 2 H+ + Hexadecenoate (n-C16:1) in the cytosol. Lysophospholipase L2 (2-acylglycerophosphotidate, n-C16:1), encoded by WP_017931528.1.
- 2-Acyl-sn-glycero-3-phosphoethanolamine (n-C16:1) + ATP + Hexadecenoate (n-C16:1) -> AMP + Phosphatidylethanolamine (dihexadec-9enoyl, n-C16:1) + Diphosphate in the cytosol. 2-acyl-glycerophospho-ethanolamine acyltransferase (n-C16:1), encoded by WP_017931103.1 or WP_017931515.1.
- 2-Acyl-sn-glycero-3-phosphoglycerol (n-C16:1) + ATP + Hexadecenoate (n-C16:1) -> AMP + Phosphatidylglycerol (dihexadec-9-enoyl, n-C16:1) + Diphosphate in the cytosol. 2-acyl-glycerophospho-glycerol acyltransferase (n-C16:1), encoded by WP_017931103.1 or WP_017931515.1.
- 2-octadecanoyl-sn-glycerol 3-phosphate + H2O -> Glycerol 3-phosphate + 2 H+ + Octadecanoate (n-C18:0) in the cytosol. Lysophospholipase L2 (2-acylglycerophosphotidate, n-C18:0) (EC 3.1.1.5), encoded by WP_017931528.1.
- 2-Acyl-sn-glycero-3-phosphoethanolamine (n-C18:0) + ATP + Octadecanoate (n-C18:0) -> AMP + Phosphatidylethanolamine (dioctadecanoyl, n-C18:0) + Diphosphate in the cytosol. 2-acyl-glycerophospho-ethanolamine acyltransferase (n-C18:0) (EC 2.3.1.40), encoded by WP_017931103.1 or WP_017931515.1.
- 2-Acyl-sn-glycero-3-phosphoglycerol (n-C18:0) + ATP + Octadecanoate (n-C18:0) -> AMP + Phosphatidylglycerol (dioctadecanoyl, n-C18:0) + Diphosphate in the cytosol. 2-acyl-glycerophospho-glycerol acyltransferase (n-C18:0), encoded by WP_017931103.1 or WP_017931515.1.
- 2-octadec-11-enoyl-sn-glycerol 3-phosphate + H2O -> Glycerol 3-phosphate + 2 H+ + Octadecenoate (n-C18:1) in the cytosol. Lysophospholipase L2 (2-acylglycerophosphotidate, n-C18:1), encoded by WP_017931528.1.
- 2-Acyl-sn-glycero-3-phosphoethanolamine (n-C18:1) + ATP + Octadecenoate (n-C18:1) -> AMP + Phosphatidylethanolamine (dioctadec-11-enoyl, n-C18:1) + Diphosphate in the cytosol. 2-acyl-glycerophospho-ethanolamine acyltransferase (n-C18:1), encoded by WP_017931103.1 or WP_017931515.1.
- 2-Acyl-sn-glycero-3-phosphoglycerol (n-C18:1) + ATP + Octadecenoate (n-C18:1) -> AMP + Phosphatidylglycerol (dioctadec-11-enoyl, n-C18:1) + Diphosphate in the cytosol. 2-acyl-glycerophospho-glycerol acyltransferase (n-C18:1), encoded by WP_017931103.1 or WP_017931515.1.
- 2-Acyl-sn-glycero-3-phosphoethanolamine (n-C12:0) + H2O -> Dodecanoate (n-C12:0) + Sn-Glycero-3-phosphoethanolamine + H+ in the cytosol. Lysophospholipase L2 (2-acylglycerophosphoethanolamine, n-C12:0), encoded by WP_017931528.1.
- Sn-Glycero-3-phosphoethanolamine + H2O -> Ethanolamine + Glycerol 3-phosphate + H+ in the cytosol. Glycerophosphodiester phosphodiesterase (Glycerophosphoethanolamine) (EC 3.1.4.46), no gene assigned.
- 2-Acyl-sn-glycero-3-phosphoethanolamine (n-C14:0) + H2O -> Sn-Glycero-3-phosphoethanolamine + H+ + Tetradecanoate (n-C14:0) in the cytosol. Lysophospholipase L2 (2-acylglycerophosphoethanolamine, n-C14:0), encoded by WP_017931528.1.
- 2-Acyl-sn-glycero-3-phosphoethanolamine (n-C14:1) + H2O -> Sn-Glycero-3-phosphoethanolamine + H+ + Tetradecenoate (n-C14:1) in the cytosol. Lysophospholipase L2 (2-acylglycerophosphoethanolamine, n-C14:1), encoded by WP_017931528.1.
- 2-Acyl-sn-glycero-3-phosphoethanolamine (n-C16:0) + H2O -> Sn-Glycero-3-phosphoethanolamine + H+ + Hexadecanoate (n-C16:0) in the cytosol. Lysophospholipase L2 (2-acylglycerophosphoethanolamine, n-C16:0) (EC 3.1.1.5), encoded by WP_017931388.1 or WP_017931528.1.
- 2-Acyl-sn-glycero-3-phosphoethanolamine (n-C16:1) + H2O -> Sn-Glycero-3-phosphoethanolamine + H+ + Hexadecenoate (n-C16:1) in the cytosol. Lysophospholipase L2 (2-acylglycerophosphoethanolamine, n-C16:1), encoded by WP_017931528.1.
- 2-Acyl-sn-glycero-3-phosphoethanolamine (n-C18:0) + H2O -> Sn-Glycero-3-phosphoethanolamine + H+ + Octadecanoate (n-C18:0) in the cytosol. Lysophospholipase L2 (2-acylglycerophosphoethanolamine, n-C18:0) (EC 3.1.1.5), encoded by WP_017931388.1 or WP_017931528.1.
- 2-Acyl-sn-glycero-3-phosphoethanolamine (n-C18:1) + H2O -> Sn-Glycero-3-phosphoethanolamine + H+ + Octadecenoate (n-C18:1) in the cytosol. Lysophospholipase L2 (2-acylglycerophosphoethanolamine, n-C18:1), encoded by WP_017931528.1.
- 2-Acyl-sn-glycero-3-phosphoglycerol (n-C12:0) + H2O -> Dodecanoate (n-C12:0) + Glycerophosphoglycerol + H+ in the cytosol. Lysophospholipase L2 (2-acylglycerophosphoglycerol, n-C12:0), encoded by WP_017931528.1.
- Glycerophosphoglycerol + H2O -> Glycerol + Glycerol 3-phosphate + H+ in the cytosol. Glycerophosphodiester phosphodiesterase (Glycerophosphoglycerol) (EC 3.1.4.46), no gene assigned.
- 2-Acyl-sn-glycero-3-phosphoglycerol (n-C14:0) + H2O -> Glycerophosphoglycerol + H+ + Tetradecanoate (n-C14:0) in the cytosol. Lysophospholipase L2 (2-acylglycerophosphoglycerol, n-C14:0), encoded by WP_017931528.1.
- 2-Acyl-sn-glycero-3-phosphoglycerol (n-C14:1) + H2O -> Glycerophosphoglycerol + H+ + Tetradecenoate (n-C14:1) in the cytosol. Lysophospholipase L2 (2-acylglycerophosphoglycerol, n-C14:1), encoded by WP_017931528.1.
- 2-Acyl-sn-glycero-3-phosphoglycerol (n-C16:0) + H2O -> Glycerophosphoglycerol + H+ + Hexadecanoate (n-C16:0) in the cytosol. Lysophospholipase L2 (2-acylglycerophosphoglycerol, n-C16:0), encoded by WP_017931528.1.
- 2-Acyl-sn-glycero-3-phosphoglycerol (n-C16:1) + H2O -> Glycerophosphoglycerol + H+ + Hexadecenoate (n-C16:1) in the cytosol. Lysophospholipase L2 (2-acylglycerophosphoglycerol, n-C16:1), encoded by WP_017931528.1.
- 2-Acyl-sn-glycero-3-phosphoglycerol (n-C18:0) + H2O -> Glycerophosphoglycerol + H+ + Octadecanoate (n-C18:0) in the cytosol. Lysophospholipase L2 (2-acylglycerophosphoglycerol, n-C18:0), encoded by WP_017931528.1.
- 2-Acyl-sn-glycero-3-phosphoglycerol (n-C18:1) + H2O -> Glycerophosphoglycerol + H+ + Octadecenoate (n-C18:1) in the cytosol. Lysophospholipase L2 (2-acylglycerophosphoglycerol, n-C18:1), encoded by WP_017931528.1.
- H2O + Phosphatidylglycerophosphate (didodecanoyl, n-C12:0) -> Phosphatidylglycerol (didodecanoyl, n-C12:0) + Phosphate in the periplasm. Phosphatidylglycerol phosphate phosphatase (periplasm, n-C14:0) (EC 3.1.3.27), no gene assigned.
- 2 Phosphatidylglycerol (didodecanoyl, n-C12:0) <-> Cardiolipin (tetradodecanoyl, n-C12:0) + Glycerol in the periplasm. Cardiolipin synthase (periplasmic, n-C12:0), encoded by WP_083898943.1.
- Cardiolipin (tetradodecanoyl, n-C12:0) + H2O -> H+ + 1,2-didodecanoyl-sn-glycerol 3-phosphate + Phosphatidylglycerol (didodecanoyl, n-C12:0) in the periplasm. Cardiolipin hydrolase (periplasm, n-C12:0), no gene assigned.
- H2O + 1,2-didodecanoyl-sn-glycerol 3-phosphate -> 2-dodecanoyl-sn-glycerol 3-phosphate + Dodecanoate (n-C12:0) in the periplasm. Phospholipase A1 (phosphatidate, n-C12:0) (periplasm) (EC 3.1.1.32), no gene assigned.
- H2O + Phosphatidylglycerol (didodecanoyl, n-C12:0) -> 2-Acyl-sn-glycero-3-phosphoglycerol (n-C12:0) + Dodecanoate (n-C12:0) + H+ in the periplasm. Phospholipase A1 (phosphatidylglycerol, n-C12:0) (periplasm), no gene assigned.
- 2 Phosphatidylglycerol (ditetradecanoyl, n-C14:0) <-> Cardiolipin (tetratetradecanoyl, n-C14:0) + Glycerol in the periplasm. Cardiolipin synthase (periplasmic, n-C14:0), encoded by WP_083898943.1.
- Cardiolipin (tetratetradecanoyl, n-C14:0) + H2O -> H+ + 1,2-ditetradecanoyl-sn-glycerol 3-phosphate + Phosphatidylglycerol (ditetradecanoyl, n-C14:0) in the periplasm. Cardiolipin hydrolase (periplasm, n-C14:0), no gene assigned.
- H2O + 1,2-ditetradecanoyl-sn-glycerol 3-phosphate -> 2-tetradecanoyl-sn-glycerol 3-phosphate + Tetradecanoate (n-C14:0) in the periplasm. Phospholipase A1 (phosphatidate, n-C14:0) (periplasm) (EC 3.1.1.32), no gene assigned.
- H2O + Phosphatidylglycerol (ditetradecanoyl, n-C14:0) -> 2-Acyl-sn-glycero-3-phosphoglycerol (n-C14:0) + H+ + Tetradecanoate (n-C14:0) in the periplasm. Phospholipase A1 (phosphatidylglycerol, n-C14:0) (periplasm), no gene assigned.
- 2 Phosphatidylglycerol (ditetradec-7-enoyl, n-C14:1) <-> Cardiolipin (tetratetradec-7-enoyl, n-C14:1) + Glycerol in the periplasm. Cardiolipin synthase (periplasmic, n-C14:1), encoded by WP_083898943.1.
- Cardiolipin (tetratetradec-7-enoyl, n-C14:1) + H2O -> H+ + 1,2-ditetradec-7-enoyl-sn-glycerol 3-phosphate + Phosphatidylglycerol (ditetradec-7-enoyl, n-C14:1) in the periplasm. Cardiolipin hydrolase (periplasm, n-C14:1), no gene assigned.
- H2O + 1,2-ditetradec-7-enoyl-sn-glycerol 3-phosphate -> 2-tetradec-7-enoyl-sn-glycerol 3-phosphate + Tetradecenoate (n-C14:1) in the periplasm. Phospholipase A1 (phosphatidate, n-C14:1) (periplasm) (EC 3.1.1.32), no gene assigned.
- H2O + Phosphatidylglycerol (ditetradec-7-enoyl, n-C14:1) -> 2-Acyl-sn-glycero-3-phosphoglycerol (n-C14:1) + H+ + Tetradecenoate (n-C14:1) in the periplasm. Phospholipase A1 (phosphatidylglycerol, n-C14:1) (periplasm), no gene assigned.
- 2 Phosphatidylglycerol (dihexadecanoyl, n-C16:0) <-> Cardiolipin (tetrahexadecanoyl, n-C16:0) + Glycerol in the periplasm. Cardiolipin synthase (periplasmic, n-C16:0), encoded by WP_083898943.1.
- Cardiolipin (tetrahexadecanoyl, n-C16:0) + H2O -> H+ + 1,2-dihexadecanoyl-sn-glycerol 3-phosphate + Phosphatidylglycerol (dihexadecanoyl, n-C16:0) in the periplasm. Cardiolipin hydrolase (periplasm, n-C16:0), no gene assigned.
- H2O + 1,2-dihexadecanoyl-sn-glycerol 3-phosphate -> 2-hexadecanoyl-sn-glycerol 3-phosphate + Hexadecanoate (n-C16:0) in the periplasm. Phospholipase A1 (phosphatidate, n-C16:0) (periplasm) (EC 3.1.1.32), no gene assigned.
- H2O + Phosphatidylglycerol (dihexadecanoyl, n-C16:0) -> 2-Acyl-sn-glycero-3-phosphoglycerol (n-C16:0) + H+ + Hexadecanoate (n-C16:0) in the periplasm. Phospholipase A1 (phosphatidylglycerol, n-C16:0) (periplasm), no gene assigned.
- 2 Phosphatidylglycerol (dihexadec-9-enoyl, n-C16:1) <-> Cardiolipin (tetrahexadec-9-enoyl, n-C16:1) + Glycerol in the periplasm. Cardiolipin synthase (periplasmic, n-C16:1), encoded by WP_083898943.1.
- Cardiolipin (tetrahexadec-9-enoyl, n-C16:1) + H2O -> H+ + 1,2-dihexadec-9-enoyl-sn-glycerol 3-phosphate + Phosphatidylglycerol (dihexadec-9-enoyl, n-C16:1) in the periplasm. Cardiolipin hydrolase (periplasm, n-C16:1), no gene assigned.
- H2O + 1,2-dihexadec-9-enoyl-sn-glycerol 3-phosphate -> 2-hexadec-9-enoyl-sn-glycerol 3-phosphate + Hexadecenoate (n-C16:1) in the periplasm. Phospholipase A1 (phosphatidate, n-C16:1) (periplasm), no gene assigned.
- H2O + Phosphatidylglycerol (dihexadec-9-enoyl, n-C16:1) -> 2-Acyl-sn-glycero-3-phosphoglycerol (n-C16:1) + H+ + Hexadecenoate (n-C16:1) in the periplasm. Phospholipase A1 (phosphatidylglycerol, n-C16:1) (periplasm), no gene assigned.
- 2 Phosphatidylglycerol (dioctadecanoyl, n-C18:0) <-> Cardiolipin (tetraoctadecanoyl, n-C18:0) + Glycerol in the periplasm. Cardiolipin synthase (periplasmic, n-C18:0), encoded by WP_083898943.1.
- Cardiolipin (tetraoctadecanoyl, n-C18:0) + H2O -> H+ + 1,2-dioctadecanoyl-sn-glycerol 3-phosphate + Phosphatidylglycerol (dioctadecanoyl, n-C18:0) in the periplasm. Cardiolipin hydrolase (periplasm, n-C18:0), no gene assigned.
- H2O + 1,2-dioctadecanoyl-sn-glycerol 3-phosphate -> 2-octadecanoyl-sn-glycerol 3-phosphate + Octadecanoate (n-C18:0) in the periplasm. Phospholipase A1 (phosphatidate, n-C18:0) (periplasm) (EC 3.1.1.32), no gene assigned.
- H2O + Phosphatidylglycerol (dioctadecanoyl, n-C18:0) -> 2-Acyl-sn-glycero-3-phosphoglycerol (n-C18:0) + H+ + Octadecanoate (n-C18:0) in the periplasm. Phospholipase A1 (phosphatidylglycerol, n-C18:0) (periplasm), no gene assigned.
- 2 Phosphatidylglycerol (dioctadec-11-enoyl, n-C18:1) <-> Cardiolipin (tetraoctadec-11-enoyl, n-C18:1) + Glycerol in the periplasm. Cardiolipin synthase (periplasmic, n-C18:1), encoded by WP_083898943.1.
- Cardiolipin (tetraoctadec-11-enoyl, n-C18:1) + H2O -> H+ + 1,2-dioctadec-11-enoyl-sn-glycerol 3-phosphate + Phosphatidylglycerol (dioctadec-11-enoyl, n-C18:1) in the periplasm. Cardiolipin hydrolase (periplasm, n-C18:1), no gene assigned.
- H2O + 1,2-dioctadec-11-enoyl-sn-glycerol 3-phosphate -> 2-octadec-11-enoyl-sn-glycerol 3-phosphate + Octadecenoate (n-C18:1) in the periplasm. Phospholipase A1 (phosphatidate, n-C18:1) (periplasm), no gene assigned.
- H2O + Phosphatidylglycerol (dioctadec-11-enoyl, n-C18:1) -> 2-Acyl-sn-glycero-3-phosphoglycerol (n-C18:1) + H+ + Octadecenoate (n-C18:1) in the periplasm. Phospholipase A1 (phosphatidylglycerol, n-C18:1) (periplasm), no gene assigned.
- H2O + Phosphatidylglycerophosphate (ditetradecanoyl, n-C14:0) -> Phosphatidylglycerol (ditetradecanoyl, n-C14:0) + Phosphate in the periplasm. Phosphatidylglycerol phosphate phosphatase (periplasm, n-C14:0), no gene assigned.
- H2O + Phosphatidylglycerophosphate (ditetradec-7-enoyl, n-C14:1) -> Phosphatidylglycerol (ditetradec-7-enoyl, n-C14:1) + Phosphate in the periplasm. Phosphatidylglycerol phosphate phosphatase (periplasm, n-C14:1), no gene assigned.
- H2O + Phosphatidylglycerophosphate (dihexadecanoyl, n-C16:0) -> Phosphatidylglycerol (dihexadecanoyl, n-C16:0) + Phosphate in the periplasm. Phosphatidylglycerol phosphate phosphatase (periplasm, n-C16:0) (EC 3.1.3.27), no gene assigned.
- H2O + Phosphatidylglycerophosphate (dihexadec-9-enoyl, n-C16:1) -> Phosphatidylglycerol (dihexadec-9-enoyl, n-C16:1) + Phosphate in the periplasm. Phosphatidylglycerol phosphate phosphatase (periplasm, n-C16:1) (EC 3.1.3.27), no gene assigned.
- H2O + Phosphatidylglycerophosphate (dioctadecanoyl, n-C18:0) -> Phosphatidylglycerol (dioctadecanoyl, n-C18:0) + Phosphate in the periplasm. Phosphatidylglycerol phosphate phosphatase (periplasm, n-C18:0) (EC 3.1.3.27), no gene assigned.
- H2O + Phosphatidylglycerophosphate (dioctadec-11-enoyl, n-C18:1) -> Phosphatidylglycerol (dioctadec-11-enoyl, n-C18:1) + Phosphate in the periplasm. Phosphatidylglycerol phosphate phosphatase (periplasm, n-C18:1) (EC 3.1.3.27), no gene assigned.
- H2O + Phosphatidylethanolamine (didodecanoyl, n-C12:0) -> 2-Acyl-sn-glycero-3-phosphoethanolamine (n-C12:0) + Dodecanoate (n-C12:0) + H+ in the periplasm. Phospholipase A1 (phosphatidylethanolamine, n-C12:0) (periplasm), no gene assigned.
- H2O + Phosphatidylethanolamine (ditetradecanoyl, n-C14:0) -> 2-Acyl-sn-glycero-3-phosphoethanolamine (n-C14:0) + H+ + Tetradecanoate (n-C14:0) in the periplasm. Phospholipase A1 (phosphatidylethanolamine, n-C14:0) (periplasm), no gene assigned.
- H2O + Phosphatidylethanolamine (ditetradec-7-enoyl, n-C14:1) -> 2-Acyl-sn-glycero-3-phosphoethanolamine (n-C14:1) + H+ + Tetradecenoate (n-C14:1) in the periplasm. Phospholipase A1 (phosphatidylethanolamine, n-C14:1) (periplasm), no gene assigned.
- H2O + Phosphatidylethanolamine (dihexadecanoyl, n-C16:0) -> 2-Acyl-sn-glycero-3-phosphoethanolamine (n-C16:0) + H+ + Hexadecanoate (n-C16:0) in the periplasm. Phospholipase A1 (phosphatidylethanolamine, n-C16:0) (periplasm) (EC 3.1.1.32), no gene assigned.
- H2O + Phosphatidylethanolamine (dihexadec-9enoyl, n-C16:1) -> 2-Acyl-sn-glycero-3-phosphoethanolamine (n-C16:1) + H+ + Hexadecenoate (n-C16:1) in the periplasm. Phospholipase A1 (phosphatidylethanolamine, n-C16:1) (periplasm), no gene assigned.
- H2O + Phosphatidylethanolamine (dioctadecanoyl, n-C18:0) -> 2-Acyl-sn-glycero-3-phosphoethanolamine (n-C18:0) + H+ + Octadecanoate (n-C18:0) in the periplasm. Phospholipase A1 (phosphatidylethanolamine, n-C18:0) (periplasm) (EC 3.1.1.32), no gene assigned.
- H2O + Phosphatidylethanolamine (dioctadec-11-enoyl, n-C18:1) -> 2-Acyl-sn-glycero-3-phosphoethanolamine (n-C18:1) + H+ + Octadecenoate (n-C18:1) in the periplasm. Phospholipase A1 (phosphatidylethanolamine, n-C18:1) (periplasm), no gene assigned.